DTTP biosynthesis in Spiroplasma litorale

Class: Pyrimidine metabolism. Proteins placed by automatic annotation (unreviewed entries).

Member: thymidylate synthase (EC 2.1.1.45). Genes: thyA (SLITO_v1c02700, A0A0K1W0S2)
  dUMP + (6R)-5,10-methylene-5,6,7,8-tetrahydrofolate = 7,8-dihydrofolate + dTMP [RHEA:12104]
